A KEGG organism pathway
Organism: Bifidobacterium pseudocatenulatum (Prokaryotes > Bacteria > Actinomycetota > Bifidobacterium)
Projected from a reference pathway through KEGG orthologs, so not all of it need apply to this organism.

Reactions:
- Ammonia => L-Glutamine. ATP + L-Glutamate + Ammonia <=> ADP + Orthophosphate + L-Glutamine (R00253, EC 6.3.1.2). Catalysed by glutamine synthetase: BBPC_1054, BBPC_1295.
- L-Glutamate <=> Ammonia. L-Glutamate + NADP+ + H2O <=> 2-Oxoglutarate + Ammonia + NADPH + H+ (R00248, EC 1.4.1.13, 1.4.1.4). Catalysed by glutamate dehydrogenase (NADP+): BBPC_0008; glutamate synthase (NADPH) large chain: BBPC_0851; glutamate synthase (NADPH) small chain: BBPC_0852.
- L-Glutamine => L-Glutamate. 2 L-Glutamate + NADP+ <=> L-Glutamine + 2-Oxoglutarate + NADPH + H+ (R00114, EC 1.4.1.13). Catalysed by glutamate synthase (NADPH) large chain: BBPC_0851; glutamate synthase (NADPH) small chain: BBPC_0852.
- CO2 => HCO3-. HCO3- + H+ <=> CO2 + H2O (R10092, EC 4.2.1.1). Catalysed by carbonic anhydrase: BBPC_0013.

Compounds on the reference map, across all species:
Oxygen; CO2; Ammonia; L-Glutamate; Formate; L-Glutamine; Nitrite; Carbamoyl phosphate; Hydroxylamine; Nitrate; HCO3-; Formamide; Nitric oxide; Nitrogen; Nitrile; Nitrous oxide; Cyanate; Carbamate; Hydrazine; Nitroalkane

The pathway described above: Nitrogen metabolism - Bifidobacterium pseudocatenulatum
KEGG pathway bpsc00910
Class: Metabolism > Energy metabolism

The biological process of the nitrogen cycle is a complex interplay among different microorganisms catalyzing different reactions, where nitrogen is found in various oxidation states ranging from +5 in nitrate to -3 in ammonia. The core nitrogen cycle involves four reduction pathways and two oxidation pathways. Nitrogen fixation is the process of reducing atmospheric molecular nitrogen to ammonia, a biologically useful reduced form incorporated into amino acids and other vital compounds. The ability of fixing atmospheric nitrogen by the nitrogenase enzyme complex is present in restricted prokaryotes (diazotrophs). The other reduction pathways are assimilatory nitrate reduction and dissimilatory nitrate reduction both for conversion to ammonia, and denitrification. Denitrification is a respiration in which nitrate or nitrite is reduced as a terminal electron acceptor under low oxygen or anoxic conditions, producing gaseous nitrogen compounds (N2, NO and N2O) to the atmosphere. The two oxidation pathways are nitrification and anaerobic ammonium oxidation (anammox). Nitrification is the oxidation of ammonia (NH3) with oxygen into nitrite followed by the oxidation of nitrite into nitrate. The first step is performed by ammonia-oxidizing microorganisms (e.g., Nitrosomonas and Nitrosococcus) and the second step by nitrite-oxidizing microorganisms (e.g., Nitrobacter). Anammox is a biochemical process of oxidizing ammonium (NH4+) into dinitrogen gas (N2) using nitrite as an electron acceptor. It occurs in the anammoxosome, a membrane bound compartment inside the cytoplasm, of anammox bacteria (e.g., Planctomycetes).

Related pathways:
- Arginine biosynthesis; Alanine, aspartate and glutamate metabolism; Cyanoamino acid metabolism; Glyoxylate and dicarboxylate metabolism; Methane metabolism; Other carbon fixation pathways
